Methionine biosynthesis in Syntrophomonas wolfei sub wolfei Goettingen G311

Genome GCF_000014725.1 (Clostridia); 5 of 10 orthologous groups present.

- ThrA, Homoserine dehydrogenase (COG0460; EC 1.1.1.3): SWOL_RS06825 (WP_011640727.1, 432 aa)
- MetE, Methionine synthase II (cobalamin-independent) (COG0620; EC 2.1.1.14): SWOL_RS04740 (WP_011640353.1, 758 aa)
- MetH1, Methionine synthase I (cobalamin-dependent), methyltransferase domain (COG0646; EC 2.1.1.13): SWOL_RS07455 (WP_011640848.1, 839 aa)
- MetH2, Methionine synthase I, cobalamin-binding domain (COG1410; EC 2.1.1.13): SWOL_RS07455 (WP_011640848.1, 839 aa)
- MetK, S-adenosylmethionine synthetase (COG0192; EC 2.5.1.6): SWOL_RS06340 (WP_011640646.1, 396 aa)
Not found in this genome: MetA (COG1897), MetC (COG0626), MET2 (COG2021), MET17 (COG2873), MetK2 (COG1812)
